A KEGG organism pathway
Organism: Salpingoeca rosetta (Eukaryotes > Protists > other Opisthokonta > Choanoflagellates)
Projected from a reference pathway through KEGG orthologs, so not all of it need apply to this organism.

[Reaction sequence 1]
(1) Oxaloacetate + Acetyl-CoA <=> Citrate. Citrate + CoA <=> Acetyl-CoA + H2O + Oxaloacetate (R00351, EC 2.3.3.1). Catalysed by citrate synthase: PTSG_00885.
(2) Citrate <=> Isocitrate. Citrate <=> cis-Aconitate + H2O (R01325, EC 4.2.1.3). Catalysed by aconitate hydratase: PTSG_09116. Then: Isocitrate <=> cis-Aconitate + H2O (R01900, EC 4.2.1.3). Catalysed by aconitate hydratase: PTSG_09116. Alternatively: Citrate <=> Isocitrate (R01324, EC 4.2.1.3). Catalysed by aconitate hydratase: PTSG_09116.
(3) Isocitrate <=> 2-Oxoglutarate. Isocitrate + NAD+ <=> 2-Oxoglutarate + CO2 + NADH + H+ (R00709, EC 1.1.1.41). Catalysed by isocitrate dehydrogenase (NAD+): PTSG_04413, PTSG_07586, PTSG_10723.

[Reaction sequence 2]
(1) Pyruvate + Thiamin diphosphate => 2-(alpha-Hydroxyethyl)thiamine diphosphate. Pyruvate + Thiamin diphosphate <=> 2-(alpha-Hydroxyethyl)thiamine diphosphate + CO2 (R00014, EC 1.2.4.1). Catalysed by pyruvate dehydrogenase E1 component subunit alpha: PTSG_04464; pyruvate dehydrogenase E1 component subunit beta: PTSG_02325.
(2) 2-(alpha-Hydroxyethyl)thiamine diphosphate + Enzyme N6-(lipoyl)lysine <=> [Dihydrolipoyllysine-residue acetyltransferase] S-acetyldihydrolipoyllysine + Thiamin diphosphate (R03270, EC 1.2.4.1). Catalysed by pyruvate dehydrogenase E1 component subunit alpha: PTSG_04464; pyruvate dehydrogenase E1 component subunit beta: PTSG_02325.
(3) [Dihydrolipoyllysine-residue acetyltransferase] S-acetyldihydrolipoyllysine <=> Acetyl-CoA + Enzyme N6-(dihydrolipoyl)lysine. Acetyl-CoA + Enzyme N6-(dihydrolipoyl)lysine <=> CoA + [Dihydrolipoyllysine-residue acetyltransferase] S-acetyldihydrolipoyllysine (R02569, EC 2.3.1.12). Catalysed by pyruvate dehydrogenase E2 component (dihydrolipoyllysine-residue acetyltransferase): PTSG_05890.
- Alternative to steps 1-3: Pyruvate => Acetyl-CoA. Pyruvate + CoA + NAD+ <=> Acetyl-CoA + CO2 + NADH + H+ (R00209, EC 1.2.1.104). Catalysed by pyruvate dehydrogenase E1 component subunit alpha: PTSG_04464; pyruvate dehydrogenase E1 component subunit beta: PTSG_02325; dihydrolipoyl dehydrogenase: PTSG_08382; pyruvate dehydrogenase E2 component (dihydrolipoyllysine-residue acetyltransferase): PTSG_05890.
(4) Enzyme N6-(dihydrolipoyl)lysine <=> Enzyme N6-(lipoyl)lysine. Enzyme N6-(dihydrolipoyl)lysine + NAD+ <=> Enzyme N6-(lipoyl)lysine + NADH + H+ (R07618, EC 1.8.1.4). Catalysed by dihydrolipoyl dehydrogenase: PTSG_08382.

[Reaction sequence 3]
(1) Acetyl-CoA + Oxaloacetate <=> Citrate. Reaction R00351 (PTSG_00885), as in step 1 of reaction sequence 1.
(2) Citrate <=> Isocitrate. Reaction R01325 (PTSG_09116), as in step 2 of reaction sequence 1. Then: Reaction R01900 (PTSG_09116), as in step 2 of reaction sequence 1. Alternatively: Reaction R01324 (PTSG_09116), as in step 2 of reaction sequence 1.
(3) Isocitrate <=> 2-Oxoglutarate. Reaction R00709 (PTSG_04413, PTSG_07586, PTSG_10723), as in step 3 of reaction sequence 1.
(4) 2-Oxoglutarate + Enzyme N6-(lipoyl)lysine => [Dihydrolipoyllysine-residue succinyltransferase] S-succinyldihydrolipoyllysine. 2-Oxoglutarate + Thiamin diphosphate <=> 3-Carboxy-1-hydroxypropyl-ThPP + CO2 (R00621, EC 1.2.4.2). Catalysed by 2-oxoglutarate dehydrogenase E1 component: PTSG_03534, PTSG_08893. Then: 3-Carboxy-1-hydroxypropyl-ThPP + Enzyme N6-(lipoyl)lysine <=> [Dihydrolipoyllysine-residue succinyltransferase] S-succinyldihydrolipoyllysine + Thiamin diphosphate (R03316, EC 1.2.4.2). Catalysed by 2-oxoglutarate dehydrogenase E1 component: PTSG_03534, PTSG_08893. Alternatively: 2-Oxoglutarate + Enzyme N6-(lipoyl)lysine <=> [Dihydrolipoyllysine-residue succinyltransferase] S-succinyldihydrolipoyllysine + CO2 (R01700, EC 1.2.4.2). Catalysed by 2-oxoglutarate dehydrogenase E1 component: PTSG_03534, PTSG_08893.
(5) [Dihydrolipoyllysine-residue succinyltransferase] S-succinyldihydrolipoyllysine <=> Succinyl-CoA + Enzyme N6-(dihydrolipoyl)lysine. Succinyl-CoA + Enzyme N6-(dihydrolipoyl)lysine <=> CoA + [Dihydrolipoyllysine-residue succinyltransferase] S-succinyldihydrolipoyllysine (R02570, EC 2.3.1.61). Catalysed by 2-oxoglutarate dehydrogenase E2 component (dihydrolipoamide succinyltransferase): PTSG_12968.
(6) Enzyme N6-(dihydrolipoyl)lysine <=> Enzyme N6-(lipoyl)lysine. Reaction R07618 (PTSG_08382), as in step 4 of reaction sequence 2.
(7) Succinyl-CoA <=> Succinate. GTP + Succinate + CoA <=> GDP + Orthophosphate + Succinyl-CoA (R00432, EC 6.2.1.4). Catalysed by succinyl-CoA synthetase alpha subunit: PTSG_04131; succinyl-CoA synthetase beta subunit: PTSG_01473, PTSG_02275. Alternatively: ITP + Succinate + CoA <=> IDP + Orthophosphate + Succinyl-CoA (R00727, EC 6.2.1.4). Catalysed by succinyl-CoA synthetase alpha subunit: PTSG_04131; succinyl-CoA synthetase beta subunit: PTSG_01473, PTSG_02275.
(8) Succinate <=> Fumarate. Quinone + Succinate <=> Hydroquinone + Fumarate (R02164, EC 1.3.5.1). Catalysed by succinate dehydrogenase (ubiquinone) flavoprotein subunit: PTSG_05872; succinate dehydrogenase (ubiquinone) iron-sulfur subunit: PTSG_06881; succinate dehydrogenase (ubiquinone) membrane anchor subunit: PTSG_02255.
(9) Fumarate <=> (S)-Malate. (S)-Malate <=> Fumarate + H2O (R01082, EC 4.2.1.2). Catalysed by fumarate hydratase, class I: PTSG_08200; fumarate hydratase, class II: PTSG_05500.
(10) (S)-Malate <=> Oxaloacetate. (S)-Malate + NAD+ <=> Oxaloacetate + NADH + H+ (R00342, EC 1.1.1.37). Catalysed by malate dehydrogenase: PTSG_02165; malate dehydrogenase: PTSG_11066.

[Further reactions]
- Acetyl-CoA + Oxaloacetate <=> Citrate. ATP + Citrate + CoA <=> ADP + Orthophosphate + Acetyl-CoA + Oxaloacetate (R00352, EC 2.3.3.8). Catalysed by ATP citrate (pro-S)-lyase: PTSG_09520.
- Oxaloacetate => Phosphoenolpyruvate. ATP + Oxaloacetate <=> ADP + Phosphoenolpyruvate + CO2 (R00341, EC 4.1.1.49). Catalysed by phosphoenolpyruvate carboxykinase (ATP): PTSG_03233.
- Pyruvate => Oxaloacetate. ATP + Pyruvate + HCO3- <=> ADP + Orthophosphate + Oxaloacetate (R00344, EC 6.4.1.1). Catalysed by pyruvate carboxylase: PTSG_12562.

The pathway described above: Citrate cycle (TCA cycle) - Salpingoeca rosetta
KEGG pathway sre00020
Class: Metabolism > Carbohydrate metabolism

[Modules complete in this genome]
- Citrate cycle, first carbon oxidation, oxaloacetate => 2-oxoglutarate (M00010)
- Pyruvate oxidation, pyruvate => acetyl-CoA (M00307)
